Organism: Nocardioides oleivorans. Proteins placed by automatic annotation (unreviewed entries).

Sub-pathway: thiamine diphosphate from thiamine phosphate
Step 1 of 1: thiamine-phosphate kinase (EC 2.7.4.16). Genes: thiL (EUA93_14120, A0A4Q2S4N6)
  thiamine phosphate + ATP = thiamine diphosphate + ADP [RHEA:15913]

Pathway: thiamine diphosphate biosynthesis (cofactor biosynthesis) in Nocardioides oleivorans.
